Glycerolipid metabolism in Phocoena sinus

Class: Lipid metabolism. Proteins placed by automatic annotation (unreviewed entries).

Member: diacylglycerol kinase (ATP) (EC 2.7.1.107). Genes: DGKD (A0A8C9B5X5), DGKH (A0A8C9C8B9)
  a 1,2-diacyl-sn-glycerol + ATP = a 1,2-diacyl-sn-glycero-3-phosphate + ADP + H(+) [RHEA:10272]
  1,2-di-(9Z-octadecenoyl)-sn-glycerol + ATP = 1,2-di-(9Z-octadecenoyl)-sn-glycero-3-phosphate + ADP + H(+) [RHEA:40327]
Member: diacylglycerol kinase (ATP) (EC 2.7.1.107). Genes: DGKI (A0A8C9CY08)
  a 1,2-diacyl-sn-glycerol + ATP = a 1,2-diacyl-sn-glycero-3-phosphate + ADP + H(+) [RHEA:10272]
  1,2-di-(9Z-octadecenoyl)-sn-glycerol + ATP = 1,2-di-(9Z-octadecenoyl)-sn-glycero-3-phosphate + ADP + H(+) [RHEA:40327]
  1-octadecanoyl-2-(5Z,8Z,11Z,14Z-eicosatetraenoyl)-sn-glycerol + ATP = 1-octadecanoyl-2-(5Z,8Z,11Z,14Z-eicosatetraenoyl)-sn-glycero-3-phosphate + ADP + H(+) [RHEA:40323]
Member: diacylglycerol kinase (ATP) (EC 2.7.1.107); alkylglycerol kinase (EC 2.7.1.93). Genes: DGKQ (A0A8C9CT78)
  a 1,2-diacyl-sn-glycerol + ATP = a 1,2-diacyl-sn-glycero-3-phosphate + ADP + H(+) [RHEA:10272]
  1,2-di-(9Z-octadecenoyl)-sn-glycerol + ATP = 1,2-di-(9Z-octadecenoyl)-sn-glycero-3-phosphate + ADP + H(+) [RHEA:40327]
  1-octadecanoyl-2-(5Z,8Z,11Z,14Z-eicosatetraenoyl)-sn-glycerol + ATP = 1-octadecanoyl-2-(5Z,8Z,11Z,14Z-eicosatetraenoyl)-sn-glycero-3-phosphate + ADP + H(+) [RHEA:40323]
  a 1-O-alkyl-sn-glycerol + ATP = a 1-O-alkyl-sn-glycero-3-phosphate + ADP + H(+) [RHEA:16937]
  1-O-alkyl-2-acyl-sn-glycerol + ATP = 1-O-alkyl-2-acyl-sn-glycero-3-phosphate + ADP + H(+) [RHEA:44072]
  1-O-hexadecyl-2-acetyl-sn-glycerol + ATP = 1-O-hexadecyl-2-acetyl-sn-glycero-3-phosphate + ADP + H(+) [RHEA:41676]
  1-O-hexadecyl-sn-glycerol + ATP = 1-O-hexadecyl-sn-glycero-3-phosphate + ADP + H(+) [RHEA:41672]
Member: diacylglycerol kinase (ATP) (EC 2.7.1.107); alkylglycerol kinase (EC 2.7.1.93). Genes: DGKQ (A0A8C9CYA1)
  a 1,2-diacyl-sn-glycerol + ATP = a 1,2-diacyl-sn-glycero-3-phosphate + ADP + H(+) [RHEA:10272]
  1,2-di-(9Z-octadecenoyl)-sn-glycerol + ATP = 1,2-di-(9Z-octadecenoyl)-sn-glycero-3-phosphate + ADP + H(+) [RHEA:40327]
  1-octadecanoyl-2-(5Z,8Z,11Z,14Z-eicosatetraenoyl)-sn-glycerol + ATP = 1-octadecanoyl-2-(5Z,8Z,11Z,14Z-eicosatetraenoyl)-sn-glycero-3-phosphate + ADP + H(+) [RHEA:40323]
  1-O-hexadecyl-2-acetyl-sn-glycerol + ATP = 1-O-hexadecyl-2-acetyl-sn-glycero-3-phosphate + ADP + H(+) [RHEA:41676]
  1-O-alkyl-2-acyl-sn-glycerol + ATP = 1-O-alkyl-2-acyl-sn-glycero-3-phosphate + ADP + H(+) [RHEA:44072]
  a 1-O-alkyl-sn-glycerol + ATP = a 1-O-alkyl-sn-glycero-3-phosphate + ADP + H(+) [RHEA:16937]
  1-O-hexadecyl-sn-glycerol + ATP = 1-O-hexadecyl-sn-glycero-3-phosphate + ADP + H(+) [RHEA:41672]
Member: diacylglycerol kinase (ATP) (EC 2.7.1.107). Genes: DGKG (A0A8C9BKD6)
  a 1,2-diacyl-sn-glycerol + ATP = a 1,2-diacyl-sn-glycero-3-phosphate + ADP + H(+) [RHEA:10272]
  1,2-di-(9Z-octadecenoyl)-sn-glycerol + ATP = 1,2-di-(9Z-octadecenoyl)-sn-glycero-3-phosphate + ADP + H(+) [RHEA:40327]
  1-octadecanoyl-2-(5Z,8Z,11Z,14Z-eicosatetraenoyl)-sn-glycerol + ATP = 1-octadecanoyl-2-(5Z,8Z,11Z,14Z-eicosatetraenoyl)-sn-glycero-3-phosphate + ADP + H(+) [RHEA:40323]
  1,2-didecanoyl-sn-glycerol + ATP = 1,2-didecanoyl-sn-glycero-3-phosphate + ADP + H(+) [RHEA:43428]
Member: diacylglycerol kinase (ATP) (EC 2.7.1.107). Genes: DGKG (A0A8C9BIP7), DGKB (A0A8C9E0N5)
  a 1,2-diacyl-sn-glycerol + ATP = a 1,2-diacyl-sn-glycero-3-phosphate + ADP + H(+) [RHEA:10272]
  1,2-di-(9Z-octadecenoyl)-sn-glycerol + ATP = 1,2-di-(9Z-octadecenoyl)-sn-glycero-3-phosphate + ADP + H(+) [RHEA:40327]
  1-octadecanoyl-2-(5Z,8Z,11Z,14Z-eicosatetraenoyl)-sn-glycerol + ATP = 1-octadecanoyl-2-(5Z,8Z,11Z,14Z-eicosatetraenoyl)-sn-glycero-3-phosphate + ADP + H(+) [RHEA:40323]
  1,2-didecanoyl-sn-glycerol + ATP = 1,2-didecanoyl-sn-glycero-3-phosphate + ADP + H(+) [RHEA:43428]
  1-octadecanoyl-2-(9Z,12Z)-octadecadienoyl-sn-glycerol + ATP = 1-octadecanoyl-2-(9Z,12Z-octadecadienoyl)-sn-glycero-3-phosphate + ADP + H(+) [RHEA:40339]
Member: diacylglycerol kinase (ATP) (EC 2.7.1.107); alkylglycerol kinase (EC 2.7.1.93). Genes: DGKA (A0A8C9C2T3)
  a 1,2-diacyl-sn-glycerol + ATP = a 1,2-diacyl-sn-glycero-3-phosphate + ADP + H(+) [RHEA:10272]
  1,2-di-(9Z-octadecenoyl)-sn-glycerol + ATP = 1,2-di-(9Z-octadecenoyl)-sn-glycero-3-phosphate + ADP + H(+) [RHEA:40327]
  1-octadecanoyl-2-(5Z,8Z,11Z,14Z-eicosatetraenoyl)-sn-glycerol + ATP = 1-octadecanoyl-2-(5Z,8Z,11Z,14Z-eicosatetraenoyl)-sn-glycero-3-phosphate + ADP + H(+) [RHEA:40323]
  1,2-didecanoyl-sn-glycerol + ATP = 1,2-didecanoyl-sn-glycero-3-phosphate + ADP + H(+) [RHEA:43428]
  1-O-hexadecyl-sn-glycerol + ATP = 1-O-hexadecyl-sn-glycero-3-phosphate + ADP + H(+) [RHEA:41672]
  a 1-O-alkyl-sn-glycerol + ATP = a 1-O-alkyl-sn-glycero-3-phosphate + ADP + H(+) [RHEA:16937]
  1-O-alkyl-2-acyl-sn-glycerol + ATP = 1-O-alkyl-2-acyl-sn-glycero-3-phosphate + ADP + H(+) [RHEA:44072]
  1-O-hexadecyl-2-acetyl-sn-glycerol + ATP = 1-O-hexadecyl-2-acetyl-sn-glycero-3-phosphate + ADP + H(+) [RHEA:41676]
  1-O-hexadecyl-2-(9Z-octadecenoyl)-sn-glycerol + ATP = 1-O-hexadecyl-2-(9Z-octadecenoyl)-sn-glycero-3-phosphate + ADP + H(+) [RHEA:40407]
  1-O-hexadecyl-2-(5Z,8Z,11Z,14Z-eicosatetraenoyl)-sn-glycerol + ATP = 1-O-hexadecyl-2-(5Z,8Z,11Z,14Z-eicosatetraenoyl)-sn-glycero-3-phosphate + ADP + H(+) [RHEA:40403]
  1-hexadecanoyl-2-(9Z-octadecenoyl)-sn-glycerol + ATP = 1-hexadecanoyl-2-(9Z-octadecenoyl)-sn-glycero-3-phosphate + ADP + H(+) [RHEA:43416]
  2-(9Z-octadecenoyl)-glycerol + ATP = 2-(9Z-octadecenoyl)-sn-glycero-3-phosphate + ADP + H(+) [RHEA:63328]
  1,2-dihexadecanoyl-sn-glycerol + ATP = 1,2-dihexadecanoyl-sn-glycero-3-phosphate + ADP + H(+) [RHEA:63324]
Member: diacylglycerol kinase (ATP) (EC 2.7.1.107); alkylglycerol kinase (EC 2.7.1.93). Genes: DGKZ (A0A8C9BBL0)
  a 1,2-diacyl-sn-glycerol + ATP = a 1,2-diacyl-sn-glycero-3-phosphate + ADP + H(+) [RHEA:10272]
  1,2-di-(9Z-octadecenoyl)-sn-glycerol + ATP = 1,2-di-(9Z-octadecenoyl)-sn-glycero-3-phosphate + ADP + H(+) [RHEA:40327]
  1-octadecanoyl-2-(5Z,8Z,11Z,14Z-eicosatetraenoyl)-sn-glycerol + ATP = 1-octadecanoyl-2-(5Z,8Z,11Z,14Z-eicosatetraenoyl)-sn-glycero-3-phosphate + ADP + H(+) [RHEA:40323]
  1,2-didecanoyl-sn-glycerol + ATP = 1,2-didecanoyl-sn-glycero-3-phosphate + ADP + H(+) [RHEA:43428]
  1-O-hexadecyl-sn-glycerol + ATP = 1-O-hexadecyl-sn-glycero-3-phosphate + ADP + H(+) [RHEA:41672]
  1-O-hexadecyl-2-acetyl-sn-glycerol + ATP = 1-O-hexadecyl-2-acetyl-sn-glycero-3-phosphate + ADP + H(+) [RHEA:41676]
  1-O-alkyl-2-acyl-sn-glycerol + ATP = 1-O-alkyl-2-acyl-sn-glycero-3-phosphate + ADP + H(+) [RHEA:44072]
  a 1-O-alkyl-sn-glycerol + ATP = a 1-O-alkyl-sn-glycero-3-phosphate + ADP + H(+) [RHEA:16937]
  1-O-hexadecyl-2-(9Z-octadecenoyl)-sn-glycerol + ATP = 1-O-hexadecyl-2-(9Z-octadecenoyl)-sn-glycero-3-phosphate + ADP + H(+) [RHEA:40407]
  1-O-hexadecyl-2-(5Z,8Z,11Z,14Z-eicosatetraenoyl)-sn-glycerol + ATP = 1-O-hexadecyl-2-(5Z,8Z,11Z,14Z-eicosatetraenoyl)-sn-glycero-3-phosphate + ADP + H(+) [RHEA:40403]
  1-hexadecanoyl-2-(9Z-octadecenoyl)-sn-glycerol + ATP = 1-hexadecanoyl-2-(9Z-octadecenoyl)-sn-glycero-3-phosphate + ADP + H(+) [RHEA:43416]
  1-eicosanoyl-2-(5Z,8Z,11Z,14Z)-eicosatetraenoyl-sn-glycerol + ATP = 1-eicosanoyl-2-(5Z,8Z,11Z,14Z)-eicosatetraenoyl-sn-glycero-3-phosphate + ADP + H(+) [RHEA:40331]
  1-hexadecanoyl-2-(5Z,8Z,11Z,14Z-eicosatetraenoyl)-sn-glycerol + ATP = 1-hexadecanoyl-2-(5Z,8Z,11Z,14Z-eicosatetraenoyl)-sn-glycero-3-phosphate + ADP + H(+) [RHEA:40335]
  1,2-di-(5Z,8Z,11Z,14Z)-eicosatetraenoyl-sn-glycerol + ATP = 1,2-di-(5Z,8Z,11Z,14Z)-eicosatetraenoyl-sn-glycero-3-phosphate + ADP + H(+) [RHEA:40351]
  1-(9Z-octadecenoyl)-2-hexadecanoyl-sn-glycerol + ATP = 1-(9Z)-octadecenoyl-2-hexadecanoyl-sn-glycero-3-phosphate + ADP + H(+) [RHEA:43420]
  1,2-ditetradecanoyl-sn-glycerol + ATP = 1,2-ditetradecanoyl-sn-glycero-3-phosphate + ADP + H(+) [RHEA:43444]
  1-octadecanoyl-2-(4Z,7Z,10Z,13Z,16Z,19Z-docosahexaenoyl)-sn-glycerol + ATP = 1-octadecanoyl-2-(4Z,7Z,10Z,13Z,16Z,19Z-docosahexaenoyl)-sn-glycero-3-phosphate + ADP + H(+) [RHEA:40359]
  1-octadecanoyl-2-(9Z-octadecenoyl)-sn-glycerol + ATP = 1-octadecanoyl-2-(9Z-octadecenoyl)-sn-glycero-3-phosphate + ADP + H(+) [RHEA:43424]
Member: diacylglycerol kinase (ATP) (EC 2.7.1.107); alkylglycerol kinase (EC 2.7.1.93). Genes: DGKZ (A0A8C9BBD4)
  a 1,2-diacyl-sn-glycerol + ATP = a 1,2-diacyl-sn-glycero-3-phosphate + ADP + H(+) [RHEA:10272]
  1,2-di-(9Z-octadecenoyl)-sn-glycerol + ATP = 1,2-di-(9Z-octadecenoyl)-sn-glycero-3-phosphate + ADP + H(+) [RHEA:40327]
  1-octadecanoyl-2-(5Z,8Z,11Z,14Z-eicosatetraenoyl)-sn-glycerol + ATP = 1-octadecanoyl-2-(5Z,8Z,11Z,14Z-eicosatetraenoyl)-sn-glycero-3-phosphate + ADP + H(+) [RHEA:40323]
  1,2-didecanoyl-sn-glycerol + ATP = 1,2-didecanoyl-sn-glycero-3-phosphate + ADP + H(+) [RHEA:43428]
  1-O-hexadecyl-2-acetyl-sn-glycerol + ATP = 1-O-hexadecyl-2-acetyl-sn-glycero-3-phosphate + ADP + H(+) [RHEA:41676]
  1-O-hexadecyl-sn-glycerol + ATP = 1-O-hexadecyl-sn-glycero-3-phosphate + ADP + H(+) [RHEA:41672]
  a 1-O-alkyl-sn-glycerol + ATP = a 1-O-alkyl-sn-glycero-3-phosphate + ADP + H(+) [RHEA:16937]
  1-O-alkyl-2-acyl-sn-glycerol + ATP = 1-O-alkyl-2-acyl-sn-glycero-3-phosphate + ADP + H(+) [RHEA:44072]
  1-O-hexadecyl-2-(9Z-octadecenoyl)-sn-glycerol + ATP = 1-O-hexadecyl-2-(9Z-octadecenoyl)-sn-glycero-3-phosphate + ADP + H(+) [RHEA:40407]
  1-O-hexadecyl-2-(5Z,8Z,11Z,14Z-eicosatetraenoyl)-sn-glycerol + ATP = 1-O-hexadecyl-2-(5Z,8Z,11Z,14Z-eicosatetraenoyl)-sn-glycero-3-phosphate + ADP + H(+) [RHEA:40403]
  1-hexadecanoyl-2-(9Z-octadecenoyl)-sn-glycerol + ATP = 1-hexadecanoyl-2-(9Z-octadecenoyl)-sn-glycero-3-phosphate + ADP + H(+) [RHEA:43416]
  1-eicosanoyl-2-(5Z,8Z,11Z,14Z)-eicosatetraenoyl-sn-glycerol + ATP = 1-eicosanoyl-2-(5Z,8Z,11Z,14Z)-eicosatetraenoyl-sn-glycero-3-phosphate + ADP + H(+) [RHEA:40331]
  1,2-di-(5Z,8Z,11Z,14Z)-eicosatetraenoyl-sn-glycerol + ATP = 1,2-di-(5Z,8Z,11Z,14Z)-eicosatetraenoyl-sn-glycero-3-phosphate + ADP + H(+) [RHEA:40351]
  1-hexadecanoyl-2-(5Z,8Z,11Z,14Z-eicosatetraenoyl)-sn-glycerol + ATP = 1-hexadecanoyl-2-(5Z,8Z,11Z,14Z-eicosatetraenoyl)-sn-glycero-3-phosphate + ADP + H(+) [RHEA:40335]
  1,2-ditetradecanoyl-sn-glycerol + ATP = 1,2-ditetradecanoyl-sn-glycero-3-phosphate + ADP + H(+) [RHEA:43444]
  1-octadecanoyl-2-(4Z,7Z,10Z,13Z,16Z,19Z-docosahexaenoyl)-sn-glycerol + ATP = 1-octadecanoyl-2-(4Z,7Z,10Z,13Z,16Z,19Z-docosahexaenoyl)-sn-glycero-3-phosphate + ADP + H(+) [RHEA:40359]
  1-(9Z-octadecenoyl)-2-hexadecanoyl-sn-glycerol + ATP = 1-(9Z)-octadecenoyl-2-hexadecanoyl-sn-glycero-3-phosphate + ADP + H(+) [RHEA:43420]
  1-octadecanoyl-2-(9Z-octadecenoyl)-sn-glycerol + ATP = 1-octadecanoyl-2-(9Z-octadecenoyl)-sn-glycero-3-phosphate + ADP + H(+) [RHEA:43424]
Member: diacylglycerol kinase (ATP) (EC 2.7.1.107); alkylglycerol kinase (EC 2.7.1.93). Genes: DGKZ (A0A8C9BIM3)
  a 1,2-diacyl-sn-glycerol + ATP = a 1,2-diacyl-sn-glycero-3-phosphate + ADP + H(+) [RHEA:10272]
  1,2-di-(9Z-octadecenoyl)-sn-glycerol + ATP = 1,2-di-(9Z-octadecenoyl)-sn-glycero-3-phosphate + ADP + H(+) [RHEA:40327]
  1-octadecanoyl-2-(5Z,8Z,11Z,14Z-eicosatetraenoyl)-sn-glycerol + ATP = 1-octadecanoyl-2-(5Z,8Z,11Z,14Z-eicosatetraenoyl)-sn-glycero-3-phosphate + ADP + H(+) [RHEA:40323]
  1,2-didecanoyl-sn-glycerol + ATP = 1,2-didecanoyl-sn-glycero-3-phosphate + ADP + H(+) [RHEA:43428]
  1-O-alkyl-2-acyl-sn-glycerol + ATP = 1-O-alkyl-2-acyl-sn-glycero-3-phosphate + ADP + H(+) [RHEA:44072]
  a 1-O-alkyl-sn-glycerol + ATP = a 1-O-alkyl-sn-glycero-3-phosphate + ADP + H(+) [RHEA:16937]
  1-O-hexadecyl-2-acetyl-sn-glycerol + ATP = 1-O-hexadecyl-2-acetyl-sn-glycero-3-phosphate + ADP + H(+) [RHEA:41676]
  1-O-hexadecyl-sn-glycerol + ATP = 1-O-hexadecyl-sn-glycero-3-phosphate + ADP + H(+) [RHEA:41672]
  1-O-hexadecyl-2-(5Z,8Z,11Z,14Z-eicosatetraenoyl)-sn-glycerol + ATP = 1-O-hexadecyl-2-(5Z,8Z,11Z,14Z-eicosatetraenoyl)-sn-glycero-3-phosphate + ADP + H(+) [RHEA:40403]
  1-hexadecanoyl-2-(9Z-octadecenoyl)-sn-glycerol + ATP = 1-hexadecanoyl-2-(9Z-octadecenoyl)-sn-glycero-3-phosphate + ADP + H(+) [RHEA:43416]
  1-O-hexadecyl-2-(9Z-octadecenoyl)-sn-glycerol + ATP = 1-O-hexadecyl-2-(9Z-octadecenoyl)-sn-glycero-3-phosphate + ADP + H(+) [RHEA:40407]
  1-hexadecanoyl-2-(5Z,8Z,11Z,14Z-eicosatetraenoyl)-sn-glycerol + ATP = 1-hexadecanoyl-2-(5Z,8Z,11Z,14Z-eicosatetraenoyl)-sn-glycero-3-phosphate + ADP + H(+) [RHEA:40335]
  1-eicosanoyl-2-(5Z,8Z,11Z,14Z)-eicosatetraenoyl-sn-glycerol + ATP = 1-eicosanoyl-2-(5Z,8Z,11Z,14Z)-eicosatetraenoyl-sn-glycero-3-phosphate + ADP + H(+) [RHEA:40331]
  1,2-di-(5Z,8Z,11Z,14Z)-eicosatetraenoyl-sn-glycerol + ATP = 1,2-di-(5Z,8Z,11Z,14Z)-eicosatetraenoyl-sn-glycero-3-phosphate + ADP + H(+) [RHEA:40351]
  1-octadecanoyl-2-(4Z,7Z,10Z,13Z,16Z,19Z-docosahexaenoyl)-sn-glycerol + ATP = 1-octadecanoyl-2-(4Z,7Z,10Z,13Z,16Z,19Z-docosahexaenoyl)-sn-glycero-3-phosphate + ADP + H(+) [RHEA:40359]
  1-octadecanoyl-2-(9Z-octadecenoyl)-sn-glycerol + ATP = 1-octadecanoyl-2-(9Z-octadecenoyl)-sn-glycero-3-phosphate + ADP + H(+) [RHEA:43424]
  1,2-ditetradecanoyl-sn-glycerol + ATP = 1,2-ditetradecanoyl-sn-glycero-3-phosphate + ADP + H(+) [RHEA:43444]
  1-(9Z-octadecenoyl)-2-hexadecanoyl-sn-glycerol + ATP = 1-(9Z)-octadecenoyl-2-hexadecanoyl-sn-glycero-3-phosphate + ADP + H(+) [RHEA:43420]
Member: diacylglycerol kinase (ATP) (EC 2.7.1.107); alkylglycerol kinase (EC 2.7.1.93). Genes: DGKA (A0A8C9BUX1)
  a 1,2-diacyl-sn-glycerol + ATP = a 1,2-diacyl-sn-glycero-3-phosphate + ADP + H(+) [RHEA:10272]
  1,2-di-(9Z-octadecenoyl)-sn-glycerol + ATP = 1,2-di-(9Z-octadecenoyl)-sn-glycero-3-phosphate + ADP + H(+) [RHEA:40327]
  1-octadecanoyl-2-(5Z,8Z,11Z,14Z-eicosatetraenoyl)-sn-glycerol + ATP = 1-octadecanoyl-2-(5Z,8Z,11Z,14Z-eicosatetraenoyl)-sn-glycero-3-phosphate + ADP + H(+) [RHEA:40323]
  1,2-didecanoyl-sn-glycerol + ATP = 1,2-didecanoyl-sn-glycero-3-phosphate + ADP + H(+) [RHEA:43428]
  1-O-alkyl-2-acyl-sn-glycerol + ATP = 1-O-alkyl-2-acyl-sn-glycero-3-phosphate + ADP + H(+) [RHEA:44072]
  a 1-O-alkyl-sn-glycerol + ATP = a 1-O-alkyl-sn-glycero-3-phosphate + ADP + H(+) [RHEA:16937]
  1-O-hexadecyl-2-acetyl-sn-glycerol + ATP = 1-O-hexadecyl-2-acetyl-sn-glycero-3-phosphate + ADP + H(+) [RHEA:41676]
  1-O-hexadecyl-sn-glycerol + ATP = 1-O-hexadecyl-sn-glycero-3-phosphate + ADP + H(+) [RHEA:41672]
  1-O-hexadecyl-2-(5Z,8Z,11Z,14Z-eicosatetraenoyl)-sn-glycerol + ATP = 1-O-hexadecyl-2-(5Z,8Z,11Z,14Z-eicosatetraenoyl)-sn-glycero-3-phosphate + ADP + H(+) [RHEA:40403]
  1-hexadecanoyl-2-(9Z-octadecenoyl)-sn-glycerol + ATP = 1-hexadecanoyl-2-(9Z-octadecenoyl)-sn-glycero-3-phosphate + ADP + H(+) [RHEA:43416]
  1-O-hexadecyl-2-(9Z-octadecenoyl)-sn-glycerol + ATP = 1-O-hexadecyl-2-(9Z-octadecenoyl)-sn-glycero-3-phosphate + ADP + H(+) [RHEA:40407]
  1,2-dihexadecanoyl-sn-glycerol + ATP = 1,2-dihexadecanoyl-sn-glycero-3-phosphate + ADP + H(+) [RHEA:63324]
  2-(9Z-octadecenoyl)-glycerol + ATP = 2-(9Z-octadecenoyl)-sn-glycero-3-phosphate + ADP + H(+) [RHEA:63328]
Member: diacylglycerol kinase (ATP) (EC 2.7.1.107); alkylglycerol kinase (EC 2.7.1.93). Genes: DGKZ (A0A8C9BQ77)
  a 1,2-diacyl-sn-glycerol + ATP = a 1,2-diacyl-sn-glycero-3-phosphate + ADP + H(+) [RHEA:10272]
  1,2-di-(9Z-octadecenoyl)-sn-glycerol + ATP = 1,2-di-(9Z-octadecenoyl)-sn-glycero-3-phosphate + ADP + H(+) [RHEA:40327]
  1-octadecanoyl-2-(5Z,8Z,11Z,14Z-eicosatetraenoyl)-sn-glycerol + ATP = 1-octadecanoyl-2-(5Z,8Z,11Z,14Z-eicosatetraenoyl)-sn-glycero-3-phosphate + ADP + H(+) [RHEA:40323]
  1,2-didecanoyl-sn-glycerol + ATP = 1,2-didecanoyl-sn-glycero-3-phosphate + ADP + H(+) [RHEA:43428]
  1-O-alkyl-2-acyl-sn-glycerol + ATP = 1-O-alkyl-2-acyl-sn-glycero-3-phosphate + ADP + H(+) [RHEA:44072]
  1-O-hexadecyl-sn-glycerol + ATP = 1-O-hexadecyl-sn-glycero-3-phosphate + ADP + H(+) [RHEA:41672]
  a 1-O-alkyl-sn-glycerol + ATP = a 1-O-alkyl-sn-glycero-3-phosphate + ADP + H(+) [RHEA:16937]
  1-O-hexadecyl-2-acetyl-sn-glycerol + ATP = 1-O-hexadecyl-2-acetyl-sn-glycero-3-phosphate + ADP + H(+) [RHEA:41676]
  1-O-hexadecyl-2-(9Z-octadecenoyl)-sn-glycerol + ATP = 1-O-hexadecyl-2-(9Z-octadecenoyl)-sn-glycero-3-phosphate + ADP + H(+) [RHEA:40407]
  1-O-hexadecyl-2-(5Z,8Z,11Z,14Z-eicosatetraenoyl)-sn-glycerol + ATP = 1-O-hexadecyl-2-(5Z,8Z,11Z,14Z-eicosatetraenoyl)-sn-glycero-3-phosphate + ADP + H(+) [RHEA:40403]
  1-hexadecanoyl-2-(9Z-octadecenoyl)-sn-glycerol + ATP = 1-hexadecanoyl-2-(9Z-octadecenoyl)-sn-glycero-3-phosphate + ADP + H(+) [RHEA:43416]
  1-eicosanoyl-2-(5Z,8Z,11Z,14Z)-eicosatetraenoyl-sn-glycerol + ATP = 1-eicosanoyl-2-(5Z,8Z,11Z,14Z)-eicosatetraenoyl-sn-glycero-3-phosphate + ADP + H(+) [RHEA:40331]
  1,2-di-(5Z,8Z,11Z,14Z)-eicosatetraenoyl-sn-glycerol + ATP = 1,2-di-(5Z,8Z,11Z,14Z)-eicosatetraenoyl-sn-glycero-3-phosphate + ADP + H(+) [RHEA:40351]
  1-hexadecanoyl-2-(5Z,8Z,11Z,14Z-eicosatetraenoyl)-sn-glycerol + ATP = 1-hexadecanoyl-2-(5Z,8Z,11Z,14Z-eicosatetraenoyl)-sn-glycero-3-phosphate + ADP + H(+) [RHEA:40335]
  1-(9Z-octadecenoyl)-2-hexadecanoyl-sn-glycerol + ATP = 1-(9Z)-octadecenoyl-2-hexadecanoyl-sn-glycero-3-phosphate + ADP + H(+) [RHEA:43420]
  1-octadecanoyl-2-(4Z,7Z,10Z,13Z,16Z,19Z-docosahexaenoyl)-sn-glycerol + ATP = 1-octadecanoyl-2-(4Z,7Z,10Z,13Z,16Z,19Z-docosahexaenoyl)-sn-glycero-3-phosphate + ADP + H(+) [RHEA:40359]
  1,2-ditetradecanoyl-sn-glycerol + ATP = 1,2-ditetradecanoyl-sn-glycero-3-phosphate + ADP + H(+) [RHEA:43444]
  1-octadecanoyl-2-(9Z-octadecenoyl)-sn-glycerol + ATP = 1-octadecanoyl-2-(9Z-octadecenoyl)-sn-glycero-3-phosphate + ADP + H(+) [RHEA:43424]
Member: diacylglycerol kinase (ATP) (EC 2.7.1.107); ceramide kinase (EC 2.7.1.138); acylglycerol kinase (EC 2.7.1.94). Genes: AGK (A0A8C9E6N6)
  a 1,2-diacyl-sn-glycerol + ATP = a 1,2-diacyl-sn-glycero-3-phosphate + ADP + H(+) [RHEA:10272]
  1,2-di-(9Z-octadecenoyl)-sn-glycerol + ATP = 1,2-di-(9Z-octadecenoyl)-sn-glycero-3-phosphate + ADP + H(+) [RHEA:40327]
  1-(9Z-octadecenoyl)-sn-glycerol + ATP = 1-(9Z-octadecenoyl)-sn-glycero-3-phosphate + ADP + H(+) [RHEA:41079]
  1-hexadecanoyl-sn-glycerol + ATP = 1-hexadecanoyl-sn-glycero-3-phosphate + ADP + H(+) [RHEA:43308]
  N-(hexanoyl)sphing-4-enine + ATP = N-hexanoylsphing-4-enine 1-phosphate + ADP + H(+) [RHEA:43312]
  2-(5Z,8Z,11Z,14Z-eicosatetraenoyl)-glycerol + ATP = 2-(5Z,8Z,11Z,14Z-eicosatetraenoyl)-sn-glycero-3-phosphate + ADP + H(+) [RHEA:43316]
  an N-acylsphing-4-enine + ATP = an N-acylsphing-4-enine 1-phosphate + ADP + H(+) [RHEA:17929]
  a 2-acylglycerol + ATP = a 2-acyl-sn-glycerol 3-phosphate + ADP + H(+) [RHEA:39847]
  a 1-acyl-sn-glycerol + ATP = a 1-acyl-sn-glycero-3-phosphate + ADP + H(+) [RHEA:33747]
  1-(5Z,8Z,11Z,14Z-eicosatetraenoyl)-sn-glycerol + ATP = 1-(5Z,8Z,11Z,14Z-eicosatetraenoyl)-sn-glycero-3-phosphate + ADP + H(+) [RHEA:43328]
  a monoacylglycerol + ATP = a monoacyl-sn-glycero-3-phosphate + ADP + H(+) [RHEA:19293]
Member: diacylglycerol kinase (ATP) (EC 2.7.1.107); ceramide kinase (EC 2.7.1.138); acylglycerol kinase (EC 2.7.1.94). Genes: AGK (A0A8C9CB86)
  a 1,2-diacyl-sn-glycerol + ATP = a 1,2-diacyl-sn-glycero-3-phosphate + ADP + H(+) [RHEA:10272]
  1,2-di-(9Z-octadecenoyl)-sn-glycerol + ATP = 1,2-di-(9Z-octadecenoyl)-sn-glycero-3-phosphate + ADP + H(+) [RHEA:40327]
  1-hexadecanoyl-sn-glycerol + ATP = 1-hexadecanoyl-sn-glycero-3-phosphate + ADP + H(+) [RHEA:43308]
  N-(hexanoyl)sphing-4-enine + ATP = N-hexanoylsphing-4-enine 1-phosphate + ADP + H(+) [RHEA:43312]
  2-(5Z,8Z,11Z,14Z-eicosatetraenoyl)-glycerol + ATP = 2-(5Z,8Z,11Z,14Z-eicosatetraenoyl)-sn-glycero-3-phosphate + ADP + H(+) [RHEA:43316]
  a 2-acylglycerol + ATP = a 2-acyl-sn-glycerol 3-phosphate + ADP + H(+) [RHEA:39847]
  1-(9Z-octadecenoyl)-sn-glycerol + ATP = 1-(9Z-octadecenoyl)-sn-glycero-3-phosphate + ADP + H(+) [RHEA:41079]
  an N-acylsphing-4-enine + ATP = an N-acylsphing-4-enine 1-phosphate + ADP + H(+) [RHEA:17929]
  a 1-acyl-sn-glycerol + ATP = a 1-acyl-sn-glycero-3-phosphate + ADP + H(+) [RHEA:33747]
  1-(5Z,8Z,11Z,14Z-eicosatetraenoyl)-sn-glycerol + ATP = 1-(5Z,8Z,11Z,14Z-eicosatetraenoyl)-sn-glycero-3-phosphate + ADP + H(+) [RHEA:43328]
  a monoacylglycerol + ATP = a monoacyl-sn-glycero-3-phosphate + ADP + H(+) [RHEA:19293]
Member: retinol O-fatty-acyltransferase (EC 2.3.1.76); diacylglycerol O-acyltransferase (EC 2.3.1.20). Genes: DGAT1 (A0A8C9ECN3)
  hexadecane-1,2-diol + hexadecanoyl-CoA = 2-hydroxyhexadecyl hexadecanoate + CoA [RHEA:38171]
  2-(9Z-octadecenoyl)-glycerol + hexadecanoyl-CoA = 1-hexadecanoyl-2-(9Z-octadecenoyl)-sn-glycerol + CoA [RHEA:38071]
  all-trans-retinol + an acyl-CoA = an all-trans-retinyl ester + CoA [RHEA:11488]
  1,2-di-(9Z-octadecenoyl)-glycerol + (9Z)-octadecenoate + H(+) = 1,2,3-tri-(9Z-octadecenoyl)-glycerol + H2O [RHEA:38379]
  1-octadecanoyl-2-(5Z,8Z,11Z,14Z-eicosatetraenoyl)-sn-glycerol + (9Z)-octadecenoyl-CoA = 1-octadecanoyl-2-(5Z,8Z,11Z,14Z)-eicosatetraenoyl-3-(9Z)-octadecenoyl-sn-glycerol + CoA [RHEA:38307]
  13-cis-retinol + hexadecanoyl-CoA = 13-cis-retinyl hexadecanoate + CoA [RHEA:55296]
  1,2-di-(9Z-octadecenoyl)-sn-glycerol + (9Z)-octadecenoyl-CoA = 1,2,3-tri-(9Z-octadecenoyl)-glycerol + CoA [RHEA:38219]
  hexadecan-1-ol + hexadecanoyl-CoA = hexadecyl hexadecanoate + CoA [RHEA:38167]
  2-(9Z-octadecenoyl)-glycerol + (9Z)-octadecenoyl-CoA = 1,2-di-(9Z-octadecenoyl)-sn-glycerol + CoA [RHEA:37911]
  1-(9Z-octadecenoyl)-glycerol + (9Z)-octadecenoyl-CoA = 1,2-di-(9Z-octadecenoyl)-glycerol + CoA [RHEA:37915]
  1-O-(9Z-octadecenyl)-glycerol + (9Z)-octadecenoyl-CoA = 1-O-(9Z-octadecyl)-3-(9Z-octadecenoyl)-glycerol + CoA [RHEA:55340]
  1-O-(9Z-octadecyl)-3-(9Z-octadecenoyl)-glycerol + (9Z)-octadecenoyl-CoA = 1-O-(9Z-octadecenyl)-2,3-di-(9Z-octadecenoyl)glycerol + CoA [RHEA:55344]
  hexadecane-1,2-diol + 2 hexadecanoyl-CoA = 1,2-O,O-dihexadecanoyl-1,2-hexadecanediol + 2 CoA [RHEA:38211]
  1,2-di-(9Z-octadecenoyl)-sn-glycerol + hexadecanoyl-CoA = 1,2-di-(9Z)-octadecenoyl-3-hexadecanoyl-sn-glycerol + CoA [RHEA:38163]
  2,3-di-(9Z)-octadecenoyl-sn-glycerol + (9Z)-octadecenoyl-CoA = 1,2,3-tri-(9Z-octadecenoyl)-glycerol + CoA [RHEA:38439]
  all-trans-retinol + hexadecanoyl-CoA = all-trans-retinyl hexadecanoate + CoA [RHEA:38175]
  an acyl-CoA + a 1,2-diacyl-sn-glycerol = a triacyl-sn-glycerol + CoA [RHEA:10868]
  1,3-di-(9Z-octadecenoyl)-glycerol + (9Z)-octadecenoyl-CoA = 1,2,3-tri-(9Z-octadecenoyl)-glycerol + CoA [RHEA:38435]
Member: diacylglycerol kinase (ATP) (EC 2.7.1.107). Genes: DGKD (A0A8C9B6F7), DGKH (A0A8C9CA07), DGKK (A0A8C9E4R7)
  1,2-di-(9Z-octadecenoyl)-sn-glycerol + ATP = 1,2-di-(9Z-octadecenoyl)-sn-glycero-3-phosphate + ADP + H(+) [RHEA:40327]
  a 1,2-diacyl-sn-glycerol + ATP = a 1,2-diacyl-sn-glycero-3-phosphate + ADP + H(+) [RHEA:10272]
Member: diacylglycerol kinase (ATP) (EC 2.7.1.107); acylglycerol kinase (EC 2.7.1.94); ceramide kinase (EC 2.7.1.138). Genes: AGK (A0A8C9E6N2)
  1,2-di-(9Z-octadecenoyl)-sn-glycerol + ATP = 1,2-di-(9Z-octadecenoyl)-sn-glycero-3-phosphate + ADP + H(+) [RHEA:40327]
  a 1,2-diacyl-sn-glycerol + ATP = a 1,2-diacyl-sn-glycero-3-phosphate + ADP + H(+) [RHEA:10272]
  a 1-acyl-sn-glycerol + ATP = a 1-acyl-sn-glycero-3-phosphate + ADP + H(+) [RHEA:33747]
  1-(5Z,8Z,11Z,14Z-eicosatetraenoyl)-sn-glycerol + ATP = 1-(5Z,8Z,11Z,14Z-eicosatetraenoyl)-sn-glycero-3-phosphate + ADP + H(+) [RHEA:43328]
  a monoacylglycerol + ATP = a monoacyl-sn-glycero-3-phosphate + ADP + H(+) [RHEA:19293]
  a 2-acylglycerol + ATP = a 2-acyl-sn-glycerol 3-phosphate + ADP + H(+) [RHEA:39847]
  an N-acylsphing-4-enine + ATP = an N-acylsphing-4-enine 1-phosphate + ADP + H(+) [RHEA:17929]
  1-hexadecanoyl-sn-glycerol + ATP = 1-hexadecanoyl-sn-glycero-3-phosphate + ADP + H(+) [RHEA:43308]
  N-(hexanoyl)sphing-4-enine + ATP = N-hexanoylsphing-4-enine 1-phosphate + ADP + H(+) [RHEA:43312]
  2-(5Z,8Z,11Z,14Z-eicosatetraenoyl)-glycerol + ATP = 2-(5Z,8Z,11Z,14Z-eicosatetraenoyl)-sn-glycero-3-phosphate + ADP + H(+) [RHEA:43316]
  1-(9Z-octadecenoyl)-sn-glycerol + ATP = 1-(9Z-octadecenoyl)-sn-glycero-3-phosphate + ADP + H(+) [RHEA:41079]
Member: diacylglycerol kinase (ATP) (EC 2.7.1.107). Genes: DGKI (A0A8C9CV79)
  1,2-di-(9Z-octadecenoyl)-sn-glycerol + ATP = 1,2-di-(9Z-octadecenoyl)-sn-glycero-3-phosphate + ADP + H(+) [RHEA:40327]
  a 1,2-diacyl-sn-glycerol + ATP = a 1,2-diacyl-sn-glycero-3-phosphate + ADP + H(+) [RHEA:10272]
  1-octadecanoyl-2-(5Z,8Z,11Z,14Z-eicosatetraenoyl)-sn-glycerol + ATP = 1-octadecanoyl-2-(5Z,8Z,11Z,14Z-eicosatetraenoyl)-sn-glycero-3-phosphate + ADP + H(+) [RHEA:40323]
Member: diacylglycerol kinase (ATP) (EC 2.7.1.107). Genes: DGKI (A0A8C9CQA7)
  1,2-di-(9Z-octadecenoyl)-sn-glycerol + ATP = 1,2-di-(9Z-octadecenoyl)-sn-glycero-3-phosphate + ADP + H(+) [RHEA:40327]
  a 1,2-diacyl-sn-glycerol + ATP = a 1,2-diacyl-sn-glycero-3-phosphate + ADP + H(+) [RHEA:10272]
  1-octadecanoyl-2-(5Z,8Z,11Z,14Z-eicosatetraenoyl)-sn-glycerol + ATP = 1-octadecanoyl-2-(5Z,8Z,11Z,14Z-eicosatetraenoyl)-sn-glycero-3-phosphate + ADP + H(+) [RHEA:40323]
  1-octadecanoyl-2-(9Z,12Z)-octadecadienoyl-sn-glycerol + ATP = 1-octadecanoyl-2-(9Z,12Z-octadecadienoyl)-sn-glycero-3-phosphate + ADP + H(+) [RHEA:40339]
Member: diacylglycerol kinase (ATP) (EC 2.7.1.107); alkylglycerol kinase (EC 2.7.1.93). Genes: DGKA (A0A8C9BXK1)
  1,2-di-(9Z-octadecenoyl)-sn-glycerol + ATP = 1,2-di-(9Z-octadecenoyl)-sn-glycero-3-phosphate + ADP + H(+) [RHEA:40327]
  a 1,2-diacyl-sn-glycerol + ATP = a 1,2-diacyl-sn-glycero-3-phosphate + ADP + H(+) [RHEA:10272]
  1-octadecanoyl-2-(5Z,8Z,11Z,14Z-eicosatetraenoyl)-sn-glycerol + ATP = 1-octadecanoyl-2-(5Z,8Z,11Z,14Z-eicosatetraenoyl)-sn-glycero-3-phosphate + ADP + H(+) [RHEA:40323]
  1,2-didecanoyl-sn-glycerol + ATP = 1,2-didecanoyl-sn-glycero-3-phosphate + ADP + H(+) [RHEA:43428]
  a 1-O-alkyl-sn-glycerol + ATP = a 1-O-alkyl-sn-glycero-3-phosphate + ADP + H(+) [RHEA:16937]
  1-O-hexadecyl-sn-glycerol + ATP = 1-O-hexadecyl-sn-glycero-3-phosphate + ADP + H(+) [RHEA:41672]
  1-O-alkyl-2-acyl-sn-glycerol + ATP = 1-O-alkyl-2-acyl-sn-glycero-3-phosphate + ADP + H(+) [RHEA:44072]
  1-O-hexadecyl-2-acetyl-sn-glycerol + ATP = 1-O-hexadecyl-2-acetyl-sn-glycero-3-phosphate + ADP + H(+) [RHEA:41676]
  1-O-hexadecyl-2-(5Z,8Z,11Z,14Z-eicosatetraenoyl)-sn-glycerol + ATP = 1-O-hexadecyl-2-(5Z,8Z,11Z,14Z-eicosatetraenoyl)-sn-glycero-3-phosphate + ADP + H(+) [RHEA:40403]
  1-hexadecanoyl-2-(9Z-octadecenoyl)-sn-glycerol + ATP = 1-hexadecanoyl-2-(9Z-octadecenoyl)-sn-glycero-3-phosphate + ADP + H(+) [RHEA:43416]
  1-O-hexadecyl-2-(9Z-octadecenoyl)-sn-glycerol + ATP = 1-O-hexadecyl-2-(9Z-octadecenoyl)-sn-glycero-3-phosphate + ADP + H(+) [RHEA:40407]
  1,2-dihexadecanoyl-sn-glycerol + ATP = 1,2-dihexadecanoyl-sn-glycero-3-phosphate + ADP + H(+) [RHEA:63324]
  2-(9Z-octadecenoyl)-glycerol + ATP = 2-(9Z-octadecenoyl)-sn-glycero-3-phosphate + ADP + H(+) [RHEA:63328]
Member: diacylglycerol kinase (ATP) (EC 2.7.1.107). Genes: DGKG (A0A8C9BIM8), DGKB (A0A8C9BLV7)
  1,2-di-(9Z-octadecenoyl)-sn-glycerol + ATP = 1,2-di-(9Z-octadecenoyl)-sn-glycero-3-phosphate + ADP + H(+) [RHEA:40327]
  a 1,2-diacyl-sn-glycerol + ATP = a 1,2-diacyl-sn-glycero-3-phosphate + ADP + H(+) [RHEA:10272]
  1-octadecanoyl-2-(5Z,8Z,11Z,14Z-eicosatetraenoyl)-sn-glycerol + ATP = 1-octadecanoyl-2-(5Z,8Z,11Z,14Z-eicosatetraenoyl)-sn-glycero-3-phosphate + ADP + H(+) [RHEA:40323]
  1,2-didecanoyl-sn-glycerol + ATP = 1,2-didecanoyl-sn-glycero-3-phosphate + ADP + H(+) [RHEA:43428]
  1-octadecanoyl-2-(9Z,12Z)-octadecadienoyl-sn-glycerol + ATP = 1-octadecanoyl-2-(9Z,12Z-octadecadienoyl)-sn-glycero-3-phosphate + ADP + H(+) [RHEA:40339]
Member: diacylglycerol kinase (ATP) (EC 2.7.1.107); alkylglycerol kinase (EC 2.7.1.93). Genes: DGKZ (A0A8C9BBI7)
  1,2-di-(9Z-octadecenoyl)-sn-glycerol + ATP = 1,2-di-(9Z-octadecenoyl)-sn-glycero-3-phosphate + ADP + H(+) [RHEA:40327]
  a 1,2-diacyl-sn-glycerol + ATP = a 1,2-diacyl-sn-glycero-3-phosphate + ADP + H(+) [RHEA:10272]
  1-octadecanoyl-2-(5Z,8Z,11Z,14Z-eicosatetraenoyl)-sn-glycerol + ATP = 1-octadecanoyl-2-(5Z,8Z,11Z,14Z-eicosatetraenoyl)-sn-glycero-3-phosphate + ADP + H(+) [RHEA:40323]
  1,2-didecanoyl-sn-glycerol + ATP = 1,2-didecanoyl-sn-glycero-3-phosphate + ADP + H(+) [RHEA:43428]
  1-O-hexadecyl-sn-glycerol + ATP = 1-O-hexadecyl-sn-glycero-3-phosphate + ADP + H(+) [RHEA:41672]
  1-O-hexadecyl-2-acetyl-sn-glycerol + ATP = 1-O-hexadecyl-2-acetyl-sn-glycero-3-phosphate + ADP + H(+) [RHEA:41676]
  a 1-O-alkyl-sn-glycerol + ATP = a 1-O-alkyl-sn-glycero-3-phosphate + ADP + H(+) [RHEA:16937]
  1-O-alkyl-2-acyl-sn-glycerol + ATP = 1-O-alkyl-2-acyl-sn-glycero-3-phosphate + ADP + H(+) [RHEA:44072]
  1-O-hexadecyl-2-(9Z-octadecenoyl)-sn-glycerol + ATP = 1-O-hexadecyl-2-(9Z-octadecenoyl)-sn-glycero-3-phosphate + ADP + H(+) [RHEA:40407]
  1-O-hexadecyl-2-(5Z,8Z,11Z,14Z-eicosatetraenoyl)-sn-glycerol + ATP = 1-O-hexadecyl-2-(5Z,8Z,11Z,14Z-eicosatetraenoyl)-sn-glycero-3-phosphate + ADP + H(+) [RHEA:40403]
  1-hexadecanoyl-2-(9Z-octadecenoyl)-sn-glycerol + ATP = 1-hexadecanoyl-2-(9Z-octadecenoyl)-sn-glycero-3-phosphate + ADP + H(+) [RHEA:43416]
  1,2-di-(5Z,8Z,11Z,14Z)-eicosatetraenoyl-sn-glycerol + ATP = 1,2-di-(5Z,8Z,11Z,14Z)-eicosatetraenoyl-sn-glycero-3-phosphate + ADP + H(+) [RHEA:40351]
  1-hexadecanoyl-2-(5Z,8Z,11Z,14Z-eicosatetraenoyl)-sn-glycerol + ATP = 1-hexadecanoyl-2-(5Z,8Z,11Z,14Z-eicosatetraenoyl)-sn-glycero-3-phosphate + ADP + H(+) [RHEA:40335]
  1-eicosanoyl-2-(5Z,8Z,11Z,14Z)-eicosatetraenoyl-sn-glycerol + ATP = 1-eicosanoyl-2-(5Z,8Z,11Z,14Z)-eicosatetraenoyl-sn-glycero-3-phosphate + ADP + H(+) [RHEA:40331]
  1-(9Z-octadecenoyl)-2-hexadecanoyl-sn-glycerol + ATP = 1-(9Z)-octadecenoyl-2-hexadecanoyl-sn-glycero-3-phosphate + ADP + H(+) [RHEA:43420]
  1,2-ditetradecanoyl-sn-glycerol + ATP = 1,2-ditetradecanoyl-sn-glycero-3-phosphate + ADP + H(+) [RHEA:43444]
  1-octadecanoyl-2-(9Z-octadecenoyl)-sn-glycerol + ATP = 1-octadecanoyl-2-(9Z-octadecenoyl)-sn-glycero-3-phosphate + ADP + H(+) [RHEA:43424]
  1-octadecanoyl-2-(4Z,7Z,10Z,13Z,16Z,19Z-docosahexaenoyl)-sn-glycerol + ATP = 1-octadecanoyl-2-(4Z,7Z,10Z,13Z,16Z,19Z-docosahexaenoyl)-sn-glycero-3-phosphate + ADP + H(+) [RHEA:40359]
Member: diacylglycerol kinase (ATP) (EC 2.7.1.107). Genes: DGKE (A0A8C9E540)
  1,2-di-(9Z-octadecenoyl)-sn-glycerol + ATP = 1,2-di-(9Z-octadecenoyl)-sn-glycero-3-phosphate + ADP + H(+) [RHEA:40327]
  a 1,2-diacyl-sn-glycerol + ATP = a 1,2-diacyl-sn-glycero-3-phosphate + ADP + H(+) [RHEA:10272]
  1-octadecanoyl-2-(9Z,12Z)-octadecadienoyl-sn-glycerol + ATP = 1-octadecanoyl-2-(9Z,12Z-octadecadienoyl)-sn-glycero-3-phosphate + ADP + H(+) [RHEA:40339]
  1,2-di-(5Z,8Z,11Z,14Z)-eicosatetraenoyl-sn-glycerol + ATP = 1,2-di-(5Z,8Z,11Z,14Z)-eicosatetraenoyl-sn-glycero-3-phosphate + ADP + H(+) [RHEA:40351]
  1-eicosanoyl-2-(5Z,8Z,11Z,14Z)-eicosatetraenoyl-sn-glycerol + ATP = 1-eicosanoyl-2-(5Z,8Z,11Z,14Z)-eicosatetraenoyl-sn-glycero-3-phosphate + ADP + H(+) [RHEA:40331]
  1-hexadecanoyl-2-(5Z,8Z,11Z,14Z-eicosatetraenoyl)-sn-glycerol + ATP = 1-hexadecanoyl-2-(5Z,8Z,11Z,14Z-eicosatetraenoyl)-sn-glycero-3-phosphate + ADP + H(+) [RHEA:40335]
  1,2-di-(9Z,12Z-octadecadienoyl)-sn-glycerol + ATP = 1,2-di-(9Z,12Z-octadecadienoyl)-sn-glycero-3-phosphate + ADP + H(+) [RHEA:40355]
Member: diacylglycerol O-acyltransferase (EC 2.3.1.20); retinol O-fatty-acyltransferase (EC 2.3.1.76). Genes: DGAT1 (A0A8C9ECZ6)
  1-O-(9Z-octadecenyl)-glycerol + (9Z)-octadecenoyl-CoA = 1-O-(9Z-octadecyl)-3-(9Z-octadecenoyl)-glycerol + CoA [RHEA:55340]
  1,2-di-(9Z-octadecenoyl)-sn-glycerol + (9Z)-octadecenoyl-CoA = 1,2,3-tri-(9Z-octadecenoyl)-glycerol + CoA [RHEA:38219]
  2-(9Z-octadecenoyl)-glycerol + (9Z)-octadecenoyl-CoA = 1,2-di-(9Z-octadecenoyl)-sn-glycerol + CoA [RHEA:37911]
  1-(9Z-octadecenoyl)-glycerol + (9Z)-octadecenoyl-CoA = 1,2-di-(9Z-octadecenoyl)-glycerol + CoA [RHEA:37915]
  hexadecane-1,2-diol + 2 hexadecanoyl-CoA = 1,2-O,O-dihexadecanoyl-1,2-hexadecanediol + 2 CoA [RHEA:38211]
  13-cis-retinol + hexadecanoyl-CoA = 13-cis-retinyl hexadecanoate + CoA [RHEA:55296]
  hexadecan-1-ol + hexadecanoyl-CoA = hexadecyl hexadecanoate + CoA [RHEA:38167]
  hexadecane-1,2-diol + hexadecanoyl-CoA = 2-hydroxyhexadecyl hexadecanoate + CoA [RHEA:38171]
  2-(9Z-octadecenoyl)-glycerol + hexadecanoyl-CoA = 1-hexadecanoyl-2-(9Z-octadecenoyl)-sn-glycerol + CoA [RHEA:38071]
  an acyl-CoA + a 1,2-diacyl-sn-glycerol = a triacyl-sn-glycerol + CoA [RHEA:10868]
  1,3-di-(9Z-octadecenoyl)-glycerol + (9Z)-octadecenoyl-CoA = 1,2,3-tri-(9Z-octadecenoyl)-glycerol + CoA [RHEA:38435]
  2,3-di-(9Z)-octadecenoyl-sn-glycerol + (9Z)-octadecenoyl-CoA = 1,2,3-tri-(9Z-octadecenoyl)-glycerol + CoA [RHEA:38439]
  1-octadecanoyl-2-(5Z,8Z,11Z,14Z-eicosatetraenoyl)-sn-glycerol + (9Z)-octadecenoyl-CoA = 1-octadecanoyl-2-(5Z,8Z,11Z,14Z)-eicosatetraenoyl-3-(9Z)-octadecenoyl-sn-glycerol + CoA [RHEA:38307]
  1,2-di-(9Z-octadecenoyl)-glycerol + (9Z)-octadecenoate + H(+) = 1,2,3-tri-(9Z-octadecenoyl)-glycerol + H2O [RHEA:38379]
  all-trans-retinol + hexadecanoyl-CoA = all-trans-retinyl hexadecanoate + CoA [RHEA:38175]
  1-O-(9Z-octadecyl)-3-(9Z-octadecenoyl)-glycerol + (9Z)-octadecenoyl-CoA = 1-O-(9Z-octadecenyl)-2,3-di-(9Z-octadecenoyl)glycerol + CoA [RHEA:55344]
  1,2-di-(9Z-octadecenoyl)-sn-glycerol + hexadecanoyl-CoA = 1,2-di-(9Z)-octadecenoyl-3-hexadecanoyl-sn-glycerol + CoA [RHEA:38163]
  all-trans-retinol + an acyl-CoA = an all-trans-retinyl ester + CoA [RHEA:11488]
